Organism: Kluyveromyces lactis NRRL Y-1140. Proteins placed by automatic annotation (unreviewed entries).

Sub-pathway: N-acetyl-alpha-D-glucosamine 1-phosphate from alpha-D-glucosamine 6-phosphate (route I)
Step 1 of 2: glucosamine-phosphate N-acetyltransferase (EC 2.3.1.4). Genes: KLLA0_D07700g (Q6CRN3)
  D-glucosamine 6-phosphate + acetyl-CoA = N-acetyl-D-glucosamine 6-phosphate + CoA + H(+) [RHEA:10292]
Step 2 of 2: phosphoacetylglucosamine mutase (EC 5.4.2.3). Genes: KLLA0_D00858g (Q6CSH9)
  N-acetyl-alpha-D-glucosamine 1-phosphate = N-acetyl-D-glucosamine 6-phosphate [RHEA:23804]

Sub-pathway: alpha-D-glucosamine 6-phosphate from D-fructose 6-phosphate
Step 1 of 1: glutamine--fructose-6-phosphate transaminase (isomerizing) (EC 2.6.1.16). Genes: KLLA0_F13596g (Q6CK47)
  D-fructose 6-phosphate + L-glutamine = D-glucosamine 6-phosphate + L-glutamate [RHEA:13237]

Pathway: UDP-N-acetyl-alpha-D-glucosamine biosynthesis (nucleotide-sugar biosynthesis) in Kluyveromyces lactis NRRL Y-1140.
